Organism: Streptomyces davaonensis JCM 4913. Proteins placed by automatic annotation (unreviewed entries).

Sub-pathway: pyridoxine 5'-phosphate from D-erythrose 4-phosphate
Step 3 of 5: phosphoserine transaminase (EC 2.6.1.52). Genes: serC (BN159_4932, K4QZ68)
  O-phospho-L-serine + 2-oxoglutarate = 3-phosphooxypyruvate + L-glutamate [RHEA:14329]
  4-(phosphooxy)-L-threonine + 2-oxoglutarate = (R)-3-hydroxy-2-oxo-4-phosphooxybutanoate + L-glutamate [RHEA:16573]

Pathway: pyridoxine 5'-phosphate biosynthesis (cofactor biosynthesis) in Streptomyces davaonensis JCM 4913.
